ppGpp biosynthesis in Candidatus Ureaplasma intestinipullorum
Subsystem of SRR22360838_bin.6 (ParkinsonLab/Chicken_microbiome), a genome-scale metabolic model of Candidatus Ureaplasma intestinipullorum. It holds 3 reactions and 1 gene.
The model file names no subsystems; reactions are grouped by the subsystem or pathway that their identifiers have in BiGG, VMH, KEGG or MetaCyc, so a group may be only a fragment of its pathway.

1. ATP:GTP 3'-diphosphotransferase, EC 2.7.6.5
   ATP + GTP => 2 H+ + AMP + Guanosine 5'-triphosphate,3'-diphosphate  (cytosol)
   Genes: k141_6228_12372_10564

2. GDP diphosphokinase, EC 2.7.6.5
   ATP + GDP => 2 H+ + AMP + Guanosine 3',5'-bis(diphosphate)  (cytosol)
   Genes: k141_6228_12372_10564

3. guanosine-3',5'-bis(diphosphate) 3'-diphosphohydrolase, EC 3.1.7.2
   H2O + Guanosine 3',5'-bis(diphosphate) => PPi + GDP  (cytosol)
   Genes: k141_6228_12372_10564